L-methionine biosynthesis via de novo pathway in Amycolatopsis antarctica

Class: Amino-acid biosynthesis. Proteins placed by automatic annotation (unreviewed entries).

Sub-pathway: L-homoserine from L-aspartate
Step 1 of 3: aspartate kinase (EC 2.7.2.4). Genes: CFN78_10925 (A0A263D577)
  L-aspartate + ATP = 4-phospho-L-aspartate + ADP [RHEA:23776]
Step 2 of 3: aspartate-semialdehyde dehydrogenase (EC 1.2.1.11). Genes: asd (CFN78_10930, A0A263D4H0)
  L-aspartate 4-semialdehyde + phosphate + NADP(+) = 4-phospho-L-aspartate + NADPH + H(+) [RHEA:24284]
Step 3 of 3: homoserine dehydrogenase (EC 1.1.1.3). Genes: CFN78_05800 (A0A263D6K2)
  L-homoserine + NAD(+) = L-aspartate 4-semialdehyde + NADH + H(+) [RHEA:15757]
  L-homoserine + NADP(+) = L-aspartate 4-semialdehyde + NADPH + H(+) [RHEA:15761]

Sub-pathway: L-methionine from L-homocysteine (MetE route)
Step 1 of 1: 5-methyltetrahydropteroyltriglutamate--homocysteine S-methyltransferase (EC 2.1.1.14). Genes: metE (CFN78_17115, A0A263D3E4)
  5-methyltetrahydropteroyltri-L-glutamate + L-homocysteine = tetrahydropteroyltri-L-glutamate + L-methionine [RHEA:21196]

Sub-pathway: L-methionine from L-homocysteine (MetH route)
Step 1 of 1: methionine synthase (EC 2.1.1.13). Genes: metH (CFN78_12080, A0A263D3V2)
  (6S)-5-methyl-5,6,7,8-tetrahydrofolate + L-homocysteine = (6S)-5,6,7,8-tetrahydrofolate + L-methionine [RHEA:11172]

Sub-pathway: O-acetyl-L-homoserine from L-homoserine
Step 1 of 1: homoserine O-acetyltransferase (EC 2.3.1.31). Genes: metXA (CFN78_09535, A0A263D5T8)
  L-homoserine + acetyl-CoA = O-acetyl-L-homoserine + CoA [RHEA:13701]
